Exchange/demand reaction in Lachnospiraceae nov ERR1022342
Subsystem of AGORA2 Lachnospiraceae nov ERR1022342, a genome-scale metabolic model of Lachnospiraceae nov ERR1022342, version 2.01. It holds 108 reactions and 114 genes.
Reactions are grouped by the subsystem they have in other AGORA2 strains.

1. Demand for ATP, Cytosolic
   ATP + H2O -> ADP + H+ + phosphate  (cytoplasm)

2. DNA replication
   -> DNA replication  (cytoplasm)
   Genes: (ERR1022342.contigs.RAST.CDS.3034 or ERR1022342.contigs.RAST.CDS.1407) and ERR1022342.contigs.RAST.CDS.1168 and (ERR1022342.contigs.RAST.CDS.1440 or ERR1022342.contigs.RAST.CDS.2693) and ERR1022342.contigs.RAST.CDS.3093 and unknown gene and ERR1022342.contigs.RAST.CDS.718 and ERR1022342.contigs.RAST.CDS.2565 and (ERR1022342.contigs.RAST.CDS.2259 or ERR1022342.contigs.RAST.CDS.2098) and ERR1022342.contigs.RAST.CDS.2564 and (ERR1022342.contigs.RAST.CDS.27 or ERR1022342.contigs.RAST.CDS.140 or ERR1022342.contigs.RAST.CDS.387 or ERR1022342.contigs.RAST.CDS.2007 or ERR1022342.contigs.RAST.CDS.14 or ERR1022342.contigs.RAST.CDS.2121) and unknown gene and ERR1022342.contigs.RAST.CDS.2494 and ERR1022342.contigs.RAST.CDS.2037 and (ERR1022342.contigs.RAST.CDS.1988 or ERR1022342.contigs.RAST.CDS.219 or ERR1022342.contigs.RAST.CDS.947 or ERR1022342.contigs.RAST.CDS.369) and ERR1022342.contigs.RAST.CDS.2389 and ERR1022342.contigs.RAST.CDS.3306 and unknown gene and ERR1022342.contigs.RAST.CDS.3307 and ERR1022342.contigs.RAST.CDS.446 and (ERR1022342.contigs.RAST.CDS.3310 or ERR1022342.contigs.RAST.CDS.2955) and unknown gene and (ERR1022342.contigs.RAST.CDS.3311 or ERR1022342.contigs.RAST.CDS.2956) and ERR1022342.contigs.RAST.CDS.1340

3. Protein biosynthesis
   -> Protein biosynthesis  (cytoplasm)
   Genes: ERR1022342.contigs.RAST.CDS.3063 and ERR1022342.contigs.RAST.CDS.3081 and ERR1022342.contigs.RAST.CDS.1802 and ERR1022342.contigs.RAST.CDS.3097 and ERR1022342.contigs.RAST.CDS.1198 and ERR1022342.contigs.RAST.CDS.1804 and ERR1022342.contigs.RAST.CDS.712 and ERR1022342.contigs.RAST.CDS.1784 and (ERR1022342.contigs.RAST.CDS.478 or ERR1022342.contigs.RAST.CDS.1211) and ERR1022342.contigs.RAST.CDS.1795 and ERR1022342.contigs.RAST.CDS.2976 and ERR1022342.contigs.RAST.CDS.1807 and ERR1022342.contigs.RAST.CDS.2273 and ERR1022342.contigs.RAST.CDS.1780 and ERR1022342.contigs.RAST.CDS.1482 and ERR1022342.contigs.RAST.CDS.1769 and ERR1022342.contigs.RAST.CDS.1805 and ERR1022342.contigs.RAST.CDS.1881 and ERR1022342.contigs.RAST.CDS.3085 and ERR1022342.contigs.RAST.CDS.1798 and ERR1022342.contigs.RAST.CDS.1174 and ERR1022342.contigs.RAST.CDS.2558 and ERR1022342.contigs.RAST.CDS.1800 and unknown gene and ERR1022342.contigs.RAST.CDS.2978 and unknown gene and ERR1022342.contigs.RAST.CDS.2692 and ERR1022342.contigs.RAST.CDS.1793 and unknown gene and ERR1022342.contigs.RAST.CDS.3035 and ERR1022342.contigs.RAST.CDS.2557 and ERR1022342.contigs.RAST.CDS.1617 and ERR1022342.contigs.RAST.CDS.1295 and ERR1022342.contigs.RAST.CDS.1806 and ERR1022342.contigs.RAST.CDS.2391 and ERR1022342.contigs.RAST.CDS.1808 and ERR1022342.contigs.RAST.CDS.2824 and ERR1022342.contigs.RAST.CDS.1634 and ERR1022342.contigs.RAST.CDS.1809 and ERR1022342.contigs.RAST.CDS.1310 and ERR1022342.contigs.RAST.CDS.1797 and ERR1022342.contigs.RAST.CDS.1770 and ERR1022342.contigs.RAST.CDS.1794 and ERR1022342.contigs.RAST.CDS.1782 and ERR1022342.contigs.RAST.CDS.1803 and ERR1022342.contigs.RAST.CDS.3304 and ERR1022342.contigs.RAST.CDS.2696 and ERR1022342.contigs.RAST.CDS.1820 and ERR1022342.contigs.RAST.CDS.1811 and ERR1022342.contigs.RAST.CDS.1401 and ERR1022342.contigs.RAST.CDS.2012 and ERR1022342.contigs.RAST.CDS.2823 and unknown gene and ERR1022342.contigs.RAST.CDS.1796 and ERR1022342.contigs.RAST.CDS.3288 and ERR1022342.contigs.RAST.CDS.1810 and ERR1022342.contigs.RAST.CDS.1801 and ERR1022342.contigs.RAST.CDS.2840 and ERR1022342.contigs.RAST.CDS.2633 and ERR1022342.contigs.RAST.CDS.1626 and ERR1022342.contigs.RAST.CDS.1880 and ERR1022342.contigs.RAST.CDS.1627 and ERR1022342.contigs.RAST.CDS.1618 and ERR1022342.contigs.RAST.CDS.1791 and ERR1022342.contigs.RAST.CDS.1783 and ERR1022342.contigs.RAST.CDS.1882 and unknown gene and ERR1022342.contigs.RAST.CDS.2079 and ERR1022342.contigs.RAST.CDS.628 and ERR1022342.contigs.RAST.CDS.1792 and ERR1022342.contigs.RAST.CDS.2484 and ERR1022342.contigs.RAST.CDS.1799 and ERR1022342.contigs.RAST.CDS.1311 and ERR1022342.contigs.RAST.CDS.1630 and ERR1022342.contigs.RAST.CDS.2517 and ERR1022342.contigs.RAST.CDS.2694 and ERR1022342.contigs.RAST.CDS.1785

4. RNA transcription
   -> RNA transcription  (cytoplasm)
   Genes: ERR1022342.contigs.RAST.CDS.1624 and unknown gene and ERR1022342.contigs.RAST.CDS.2008 and ERR1022342.contigs.RAST.CDS.3082 and unknown gene and ERR1022342.contigs.RAST.CDS.3094 and ERR1022342.contigs.RAST.CDS.1781 and ERR1022342.contigs.RAST.CDS.2508 and ERR1022342.contigs.RAST.CDS.3303 and ERR1022342.contigs.RAST.CDS.721 and ERR1022342.contigs.RAST.CDS.1625 and unknown genes

Boundary reactions, cytoplasm, leaves the system: 4-Hydroxy-benzyl alcohol; 5-deoxyribose; Hydroquinone.

Boundary reactions, cytoplasm, both ways: 4,5-dihydroxy-2,3-pentanedione; Produced biomass; Peptidoglycan polymer (n-1 subunits).

Boundary reactions, extracellular, both ways: meso-2,6-Diaminoheptanedioate; Acetate; N-acetyl-D-glucosamine; Adenosylcobalamin; L-alanyl-L-aspartate; L-alanyl-L-glutamine; L-alanyl-L-glutamate; L-alanylglycine; L-alanyl-L-histidine; L-alanyl-L-leucine; L-alanyl-L-threonine; L-arabinose; Arabinotriose; Arbutin; Biotin; calcium(2+); Cob(I)alamin; Cob(II)alamin; Cadmium; L-cysteinylglycine; Chloride; Carbon dioxide; Co2+; chromate; Cu2+; 2-deoxy-D-ribose; Fe2+; Fe3+; Folate; Formate; D-Fructose; D-Galactose; galactitol; D-Glucosamine; D-glucose; L-glutamine; Glycyl-L-asparagine; Glycyl-L-aspartate; Glycerol 3-phosphate; Gly-Cys; Glycyl-L-glutamine; Glycyl-L-glutamate; Glycylleucine; Glycyl-L-methionine; Glycylphenylalanine; Glycylproline; Glycyl-L-tyrosine; proton; Water; Hg2+; L-histidine; Hypoxanthine; L-isoleucine; potassium; D-lactate; L-leucine; Maltose; Maltohexaose; maltotriose; D-Mannose; Melibiose; D-Methionine; L-methionine; L-methionyl-L-alanine; L-methionine-R-sulfoxide; L-Methionine Sulfoxide; magnesium; Mn2+; D-Mannitol; Menaquinone 7; Sodium; Nicotinate; Ammonium; O2; octadecanoate (n-C18:0); Lead; L-phenylalanine; Protoheme; hydrogenphosphate; (R)-Pantothenate; L-proline; Putrescine; D-ribose; Riboflavin; Salicin; D-glucitol; Siroheme; sulfate; Spermidine; Succinate; Sucrose; Thiamin; Trehalose; L-tyrosine; uracil; L-valine; aldehydo-D-xylose; Zinc.